Novobiocin biosynthesis - Pukyongia salina
KEGG pathway aue00401
Organism: Pukyongia salina (Prokaryotes > Bacteria > Bacteroidota > Pukyongia)
Projected from a reference pathway through KEGG orthologs, so not all of it need apply to this organism.
Only part of this genome's gene assignments is listed here.
Class: Metabolism > Biosynthesis of other secondary metabolites

Reactions:
- L-Tyrosine <=> 3-(4-Hydroxyphenyl)pyruvate. L-Tyrosine + 2-Oxoglutarate <=> 3-(4-Hydroxyphenyl)pyruvate + L-Glutamate (R00734, EC 2.6.1.1, 2.6.1.9). Catalysed by aspartate aminotransferase: C5O00_08755, C5O00_09060; histidinol-phosphate aminotransferase: hisC (C5O00_13030).
